Secondary metabolism > terpenoids > carotenoid biosynthesis > xanthophylls > violaxanthin de-epoxidase (VDE)
Prasinoderma coloniale, MapMan bin assignment (PLAZA 5.0)

Identifier: 9.1.6.2.2
Parent bin: Secondary metabolism > terpenoids > carotenoid biosynthesis > xanthophylls

Genes assigned to this bin (1):
- PRCOL_00001224
